Cell division > meiotic recombination > meiotic crossover > class II interference-insensitive crossover pathway > Holliday junction resolvase (SEND1)
Spirodela polyrhiza, MapMan bin assignment (MapMan store resource 545)

Identifier: 13.3.5.2.4
Parent bin: Cell division > meiotic recombination > meiotic crossover > class II interference-insensitive crossover pathway

Genes assigned to this bin (1):
- spipo1g0035500
